MapMan bin: Protein modification > phosphorylation > protein kinase (CDC7)
Species: Solanum tuberosum
Database: MapMan bin assignment (PLAZA 5.0)
Identifier: 18.4.10
Parent bin: Protein modification > phosphorylation

Genes assigned to this bin (1):
- LOC102594272 (uncharacterized LOC102594272)
